# RNA processing > messenger ribonucleoprotein particle (mRNP) > mRNP export > TREX-2 mRNP trafficking complex

Organism: Chondrus crispus
Source: MapMan bin assignment (Mercator4 X4, Ensembl Plants 39)

RNA processing > messenger ribonucleoprotein particle (mRNP) > mRNP export > TREX-2 mRNP trafficking complex > GANP/SAC3 scaffold component (2):
- CHC_T00002704001 (hypothetical protein)
- CHC_T00002585001 (hypothetical protein)

RNA processing > messenger ribonucleoprotein particle (mRNP) > mRNP export > TREX-2 mRNP trafficking complex > PCID2/Thp1 component (1):
CHC_T00005533001

Identifier: 16.9.1.2
Parent bin: RNA processing > messenger ribonucleoprotein particle (mRNP) > mRNP export
Child terms with annotated genes: RNA processing > messenger ribonucleoprotein particle (mRNP) > mRNP export > TREX-2 mRNP trafficking complex > GANP/SAC3 scaffold component (2); RNA processing > messenger ribonucleoprotein particle (mRNP) > mRNP export > TREX-2 mRNP trafficking complex > PCID2/Thp1 component (1)
